A KEGG organism pathway
Organism: Trichormus variabilis (Prokaryotes > Bacteria > Cyanobacteriota > Trichormus)
Projected from a reference pathway through KEGG orthologs, so not all of it need apply to this organism.

## Reaction sequence 1 (genes listed for only part of it)
Step 1: GTP => 2,5-Diamino-6-(5-phospho-D-ribosylamino)pyrimidin-4(3H)-one. GTP + 4 H2O <=> Formate + 2,5-Diamino-6-(5-phospho-D-ribosylamino)pyrimidin-4(3H)-one + 2 Orthophosphate (R00425, EC 3.5.4.25). Catalysed by 3,4-dihydroxy 2-butanone 4-phosphate synthase / GTP cyclohydrolase II: Ava_3515.
Step 2: 2,5-Diamino-6-(5-phospho-D-ribosylamino)pyrimidin-4(3H)-one => 5-Amino-6-(5'-phosphoribosylamino)uracil. 2,5-Diamino-6-(5-phospho-D-ribosylamino)pyrimidin-4(3H)-one + H2O <=> 5-Amino-6-(5'-phosphoribosylamino)uracil + Ammonia (R03459, EC 3.5.4.26). Catalysed by diaminohydroxyphosphoribosylaminopyrimidine deaminase / 5-amino-6-(5-phosphoribosylamino)uracil reductase: Ava_1457.
Step 3: 5-Amino-6-(5'-phosphoribosylamino)uracil => 5-Amino-6-(5'-phospho-D-ribitylamino)uracil. 5-Amino-6-(5'-phospho-D-ribitylamino)uracil + NADP+ <=> 5-Amino-6-(5'-phosphoribosylamino)uracil + NADPH + H+ (R03458, EC 1.1.1.193). Catalysed by diaminohydroxyphosphoribosylaminopyrimidine deaminase / 5-amino-6-(5-phosphoribosylamino)uracil reductase: Ava_1457.
Step 4: 5-Amino-6-(5'-phospho-D-ribitylamino)uracil => 5-Amino-6-(1-D-ribitylamino)uracil. Reaction R07280. No gene is listed for this step.
Step 5: New starting compound: D-Ribulose 5-phosphate => L-3,4-Dihydroxybutan-2-one 4-phosphate. D-Ribulose 5-phosphate <=> L-3,4-Dihydroxybutan-2-one 4-phosphate + Formate (R07281, EC 4.1.99.12). Catalysed by 3,4-dihydroxy 2-butanone 4-phosphate synthase / GTP cyclohydrolase II: Ava_3515.
Step 6: 5-Amino-6-(1-D-ribitylamino)uracil + L-3,4-Dihydroxybutan-2-one 4-phosphate => 6,7-Dimethyl-8-(D-ribityl)lumazine. 5-Amino-6-(1-D-ribitylamino)uracil + L-3,4-Dihydroxybutan-2-one 4-phosphate <=> 6,7-Dimethyl-8-(D-ribityl)lumazine + 2 H2O + Orthophosphate (R04457, EC 2.5.1.78). Catalysed by 6,7-dimethyl-8-ribityllumazine synthase: Ava_1704.
Step 7: 6,7-Dimethyl-8-(D-ribityl)lumazine => Riboflavin. 2 6,7-Dimethyl-8-(D-ribityl)lumazine <=> Riboflavin + 5-Amino-6-(1-D-ribitylamino)uracil (R00066, EC 2.5.1.9). Catalysed by riboflavin synthase: Ava_1416.
Step 8: Riboflavin => FMN. ATP + Riboflavin <=> ADP + FMN (R00549, EC 2.7.1.26). Catalysed by riboflavin kinase / FMN adenylyltransferase: Ava_2118.
Step 9: FMN => FAD. ATP + FMN <=> Diphosphate + FAD (R00161, EC 2.7.7.2). Catalysed by riboflavin kinase / FMN adenylyltransferase: Ava_2118.

## Further reactions
* Dimethylallyl phosphate + Reduced FMN => Prenylated FMNH2. Dimethylallyl phosphate + Reduced FMN <=> Prenylated FMNH2 + Orthophosphate (R11225, EC 2.5.1.129). Catalysed by flavin prenyltransferase: Ava_0550.
* FMN => Reduced FMN. Reduced FMN + NADP+ <=> FMN + NADPH + H+ (R05706, EC 1.5.1.38). Catalysed by FMN reductase: Ava_1214.
* Dimethylallyl diphosphate => Dimethylallyl phosphate. Dimethylallyl diphosphate + H2O <=> Dimethylallyl phosphate + Orthophosphate (R12896, EC 3.6.1.-). Catalysed by ADP-ribose diphosphatase: Ava_0948, Ava_3513.

The pathway described above: Riboflavin metabolism - Trichormus variabilis
KEGG pathway ava00740
Class: Metabolism > Metabolism of cofactors and vitamins
